Ligand: Il17f
Organism: Rattus norvegicus
Protein name: Interleukin-17F

Receptors in cell-cell communication lists:
- Il17ra: listed by ConnectomeDB2025; inferred from the human pair; PMID 18684971
- Il17rc: listed by ConnectomeDB2025; inferred from the human pair; PMID 18684971